Organism: Lepidothrix coronata. Proteins placed by automatic annotation (unreviewed entries).

Sub-pathway: L-alanine and anthranilate from L-kynurenine
Step 1 of 1: kynureninase (EC 3.7.1.3). Genes: LOC108504778 (A0A6J0IGC3)
  L-kynurenine + H2O = anthranilate + L-alanine + H(+) [RHEA:16813]
  3-hydroxy-L-kynurenine + H2O = 3-hydroxyanthranilate + L-alanine + H(+) [RHEA:25143]
Step 1 of 1: kynureninase (EC 3.7.1.3). Genes: LOC108504778 (A0A6J0IGC6)
  3-hydroxy-L-kynurenine + H2O = 3-hydroxyanthranilate + L-alanine + H(+) [RHEA:25143]
  L-kynurenine + H2O = anthranilate + L-alanine + H(+) [RHEA:16813]

Sub-pathway: kynurenate from L-kynurenine
Step 1 of 2: kynurenine--oxoglutarate transaminase (EC 2.6.1.7); cysteine-S-conjugate beta-lyase (EC 4.4.1.13); kynurenine--glyoxylate transaminase (EC 2.6.1.63). Genes: KYAT3 (A0A6J0GGW8)
  L-kynurenine + 2-oxoglutarate = kynurenate + L-glutamate + H2O [RHEA:65560]
  an S-substituted L-cysteine + H2O = a thiol + pyruvate + NH4(+) [RHEA:18121]
  L-kynurenine + glyoxylate = kynurenate + glycine + H2O [RHEA:65896]
  3-hydroxy-L-kynurenine + glyoxylate = xanthurenate + glycine + H2O [RHEA:65900]

Pathway: L-kynurenine degradation (amino-acid degradation) in Lepidothrix coronata.
